FMN biosynthesis in Brumimicrobium oceani

Class: Cofactor biosynthesis. Proteins placed by automatic annotation (unreviewed entries).

Sub-pathway: FMN from riboflavin (ATP route)
Step 1 of 1: riboflavin kinase (EC 2.7.1.26); FAD synthase (EC 2.7.7.2). Genes: DIT68_15815 (A0A2U2X0G3)
  riboflavin + ATP = FMN + ADP + H(+) [RHEA:14357]
  FMN + ATP + H(+) = FAD + diphosphate [RHEA:17237]
